Pathway: Choline metabolism in cancer - Camelus dromedarius (Arabian camel)
KEGG pathway cdk05231
Organism: Camelus dromedarius (Arabian camel) (Eukaryotes > Animals > Mammals > Artiodactyla)
Projected from a reference pathway through KEGG orthologs, so not all of it need apply to this organism.
Class: Human Diseases > Cancer: overview

Abnormal choline metabolism is emerging as a metabolic hallmark that is associated with oncogenesis and tumour progression. Following transformation, oncogenic signalling via pathways such as the RAS and PI3K-AKT pathways, and transcription factors associated with oncogenesis such as hypoxia-inducible factor 1 (HIF1) mediate overexpression and activation of choline cycle enzymes, which causes increased levels of choline-containing precursors and breakdown products of membrane phospholipids. These products of choline phospholipid metabolism, such as phosphocholine (PCho), diacylglycerol (DAG) and phosphatidic acid, may function as second messengers that are essential for the mitogenic activity of growth factors, particularly in the activation of the ras-raf-1-MAPK cascade and protein kinase C pathway.

## Interactions and regulation (reference wiring, genes placed by orthology)
  Key: -> activation, -| inhibition, => induced expression, =| repressed expression, --- binding, -+- dissociation, ..> indirect effect, -/- lost interaction, ... state change.
  EGF group (EGF, PDGFA, PDGFB, PDGFC, PDGFD) -> EGFR/PDGFRA/PDGFRB
  EGFR/PDGFRA/PDGFRB -> GRB2; PIK3CB group (PIK3CB, PIK3CD, PIK3CA, PIK3R1, PIK3R2, PIK3R3)
  GRB2 -> SOS2/SOS1
  SOS2/SOS1 -> HRAS/KRAS/NRAS
  HRAS/KRAS/NRAS -> RAF1; RALGDS
  HRAS/KRAS/NRAS -> PLD1/PLD2; PLCG1 (indirect effect)
  RAF1 -> PLD1/PLD2; CHKB/CHKA (indirect effect)
  RAF1 -> MAP2K1/MAP2K2 (phosphorylation)
  MAP2K1/MAP2K2 -> MAPK1/MAPK3 (phosphorylation)
  MAPK1/MAPK3 -| PCYT1B/PCYT1A (phosphorylation)
  MAPK1/MAPK3 => PLA2G4B group (PLA2G4B, PLA2G4A, PLA2G4E, PLA2G4F, PLA2G4D)
  RALGDS -> MAPK10/MAPK8/MAPK9
  RALGDS -> PLD1/PLD2; CHKB/CHKA (indirect effect)
  MAPK10/MAPK8/MAPK9 -| PCYT1B/PCYT1A (phosphorylation)
  MAPK10/MAPK8/MAPK9 => PLA2G4B group
  PIK3CB group -> Phosphatidylinositol-3,4,5-trisphosphate
  PIK3CB group -> CHKB/CHKA; PLD1/PLD2 (indirect effect)
  Phosphatidylinositol-3,4,5-trisphosphate -> PDPK1
  PDPK1 -> AKT3/AKT1/AKT2
  AKT3/AKT1/AKT2 -| TSC1/TSC2 (phosphorylation)
  RHEB -> MTOR
  MTOR -> RPS6KB1/RPS6KB2 (phosphorylation)
  MTOR -| EIF4EBP1 (phosphorylation)
  SP1 -> SLC5A7 group (SLC5A7, SLC44A1, SLC44A4, SLC44A2, SLC44A5, SLC44A3, SLC22A1, SLC22A2, SLC22A3, SLC22A5, SLC22A4) (indirect effect)
  HIF1A -> CHKB/CHKA (indirect effect)
  Phosphatidate -> RAF1; MTOR; PIP5K1B/PIP5K1C/PIP5K1A; RAC2/RAC3
  RAC2/RAC3 -> WASF1/WASF2/WASF3 (indirect effect)
  PIP5K1B/PIP5K1C/PIP5K1A -> WAS (indirect effect)
  JUN/FOS -> CHKB/CHKA (indirect effect)
  SP1 -> PLD1/PLD2 (indirect effect)
  SP1 -> PCYT1B/PCYT1A (indirect effect)
  Diacylglycerol -> PRKCA/PRKCB/PRKCG

## Genes
  EGF (105089905): pro-epidermal growth factor isoform X1 [K04357]
  PDGFA (105102061): platelet-derived growth factor subunit A isoform X1 [K04359]
  PDGFB (105091934): platelet-derived growth factor subunit B [K17386]
  PDGFC (105101177): platelet-derived growth factor C isoform X1 [K05450]
  PDGFD (116155424): platelet-derived growth factor D [K05450]
  EGFR (105105749): LOW QUALITY PROTEIN: epidermal growth factor receptor [K04361; EC 2.7.10.1]
  PDGFRA (105103397): platelet-derived growth factor receptor alpha [K04363; EC 2.7.10.1]
  PDGFRB (105098486): platelet-derived growth factor receptor beta [K05089; EC 2.7.10.1]
  GRB2 (105104642): growth factor receptor-bound protein 2 [K04364]
  SOS2 (105091467): LOW QUALITY PROTEIN: son of sevenless homolog 2 [K03099]
  SOS1 (105103654): son of sevenless homolog 1 isoform X1 [K03099]
  HRAS (105105427): GTPase HRas isoform X1 [K02833]
  KRAS (105100066): GTPase KRas isoform X1 [K07827]
  NRAS (105089630): GTPase NRas [K07828]
  RAF1 (105093099): RAF proto-oncogene serine/threonine-protein kinase isoform X1 [K04366; EC 2.7.11.1]
  MAP2K1 (105093267): dual specificity mitogen-activated protein kinase kinase 1 [K04368; EC 2.7.12.2]
  MAP2K2 (105105302): dual specificity mitogen-activated protein kinase kinase 2 isoform X1 [K04369; EC 2.7.12.2]
  MAPK1 (105095214): mitogen-activated protein kinase 1 [K04371; EC 2.7.11.24]
  MAPK3 (105102769): mitogen-activated protein kinase 3 [K04371; EC 2.7.11.24]
  RALGDS (105085184): LOW QUALITY PROTEIN: ral guanine nucleotide dissociation stimulator [K08732]
  MAPK10 (105091591): mitogen-activated protein kinase 10 isoform X4 [K04440; EC 2.7.11.24]
  MAPK8 (105094659): mitogen-activated protein kinase 8 isoform X1 [K04440; EC 2.7.11.24]
  MAPK9 (105100625): mitogen-activated protein kinase 9 isoform X1 [K04440; EC 2.7.11.24]
  PLA2G4B (105096850): cytosolic phospholipase A2 beta isoform X2 [K16342; EC 3.1.1.4]
  PLA2G4A (105099290): cytosolic phospholipase A2 [K16342; EC 3.1.1.4]
  PLA2G4E (105101745): cytosolic phospholipase A2 epsilon isoform X1 [K16342; EC 3.1.1.4]
  PLA2G4F (105101759): cytosolic phospholipase A2 zeta isoform X1 [K16342; EC 3.1.1.4]
  PLA2G4D (105101760): cytosolic phospholipase A2 delta isoform X1 [K16342; EC 3.1.1.4]
  PIK3CB (105086305): phosphatidylinositol 4,5-bisphosphate 3-kinase catalytic subunit beta isoform [K00922; EC 2.7.1.153]
  PIK3CD (105107003): phosphatidylinositol 4,5-bisphosphate 3-kinase catalytic subunit delta isoform [K00922; EC 2.7.1.153]
  PIK3CA (105085928): phosphatidylinositol 4,5-bisphosphate 3-kinase catalytic subunit alpha isoform [K00922; EC 2.7.1.153]
  PIK3R1 (105084758): phosphatidylinositol 3-kinase regulatory subunit alpha isoform X1 [K02649]
  PIK3R2 (105101867): phosphatidylinositol 3-kinase regulatory subunit beta isoform X1 [K02649]
  PIK3R3 (105092913): phosphatidylinositol 3-kinase regulatory subunit gamma isoform X2 [K02649]
  PDPK1 (105099701): 3-phosphoinositide-dependent protein kinase 1 isoform X2 [K06276; EC 2.7.11.1]
  AKT3 (105099264): RAC-gamma serine/threonine-protein kinase isoform X3 [K04456; EC 2.7.11.1]
  AKT1 (105104845): RAC-alpha serine/threonine-protein kinase isoform X1 [K04456; EC 2.7.11.1]
  AKT2 (105093393): RAC-beta serine/threonine-protein kinase isoform X1 [K04456; EC 2.7.11.1]
  TSC1 (105085191): hamartin isoform X1 [K07206]
  TSC2 (105099714): LOW QUALITY PROTEIN: tuberin [K07207]
  RHEB (105098696): GTP-binding protein Rheb [K07208]
  MTOR (105107024): serine/threonine-protein kinase mTOR isoform X1 [K07203; EC 2.7.11.1]
  RPS6KB1 (105097829): ribosomal protein S6 kinase beta-1 isoform X1 [K04688; EC 2.7.11.1]
  RPS6KB2 (105104425): ribosomal protein S6 kinase beta-2 isoform X1 [K04688; EC 2.7.11.1]
  EIF4EBP1 (105089940): eukaryotic translation initiation factor 4E-binding protein 1 [K07205]
  PIP5K1B (105105952): phosphatidylinositol 4-phosphate 5-kinase type-1 beta isoform X1 [K00889; EC 2.7.1.68]
  PIP5K1C (105102665): phosphatidylinositol 4-phosphate 5-kinase type-1 gamma isoform X1 [K00889; EC 2.7.1.68]
  PIP5K1A (105103212): phosphatidylinositol 4-phosphate 5-kinase type-1 alpha isoform X4 [K00889; EC 2.7.1.68]
  WAS (105103310): wiskott-Aldrich syndrome protein isoform X1 [K05747]
  RAC2 (105101582): ras-related C3 botulinum toxin substrate 2 isoform X1 [K07860]
  RAC3 (105102215): ras-related C3 botulinum toxin substrate 3 isoform X1 [K07861]
  WASF1 (105097105): wiskott-Aldrich syndrome protein family member 1 isoform X2 [K05753]
  WASF2 (105100710): LOW QUALITY PROTEIN: wiskott-Aldrich syndrome protein family member 2 [K05748]
  WASF3 (105106341): LOW QUALITY PROTEIN: wiskott-Aldrich syndrome protein family member 3 [K06083]
  SP1 (105094564): transcription factor Sp1 [K04684]
  PLD1 (105085948): phospholipase D1 isoform X5 [K01115; EC 3.1.4.4]
  PLD2 (105101475): phospholipase D2 isoform X2 [K01115; EC 3.1.4.4]
  SLC5A7 (105099138): high affinity choline transporter 1 [K14387]
  SLC44A1 (105087953): choline transporter-like protein 1 isoform X1 [K06515]
  SLC44A4 (105087441): choline transporter-like protein 4 [K15377]
  SLC44A2 (105087628): choline transporter-like protein 2 isoform X2 [K15377]
  SLC44A5 (105096686): choline transporter-like protein 5 [K15377]
  SLC44A3 (116154762): LOW QUALITY PROTEIN: choline transporter-like protein 3 [K15282]
  SLC22A1 (105100382): solute carrier family 22 member 1 [K08198]
  SLC22A2 (105086292): solute carrier family 22 member 2 isoform X1 [K08199]
  SLC22A3 (105086289): LOW QUALITY PROTEIN: solute carrier family 22 member 3 [K08200]
  SLC22A5 (105090074): LOW QUALITY PROTEIN: solute carrier family 22 member 5 [K08202]
  SLC22A4 (105090935): LOW QUALITY PROTEIN: solute carrier family 22 member 4 [K08202]
  CHKB (105106154): choline/ethanolamine kinase isoform X3 [K14156; EC 2.7.1.32, 2.7.1.82]
  CHKA (105104474): choline kinase alpha [K14156; EC 2.7.1.32, 2.7.1.82]
  HIF1A (105086214): hypoxia-inducible factor 1-alpha isoform X1 [K08268]
  JUN (105092850): LOW QUALITY PROTEIN: transcription factor AP-1 [K04448]
  FOS (105086086): proto-oncogene c-Fos [K04379]
  PCYT1B (105094646): choline-phosphate cytidylyltransferase B isoform X1 [K00968; EC 2.7.7.15]
  PCYT1A (105101294): choline-phosphate cytidylyltransferase A isoform X1 [K00968; EC 2.7.7.15]
  CHPT1 (105097458): LOW QUALITY PROTEIN: cholinephosphotransferase 1 [K00994; EC 2.7.8.2]
  PLCG1 (105085024): 1-phosphatidylinositol 4,5-bisphosphate phosphodiesterase gamma-1 isoform X1 [K01116; EC 3.1.4.11]
  PLPP1 (105087144): phospholipid phosphatase 1 isoform X4 [K01080; EC 3.1.3.4, 3.1.3.113, 3.1.3.114, 3.1.3.115]
  PLPP3 (105092818): phospholipid phosphatase 3 [K01080; EC 3.1.3.4, 3.1.3.113, 3.1.3.114, 3.1.3.115]
  PLPP2 (105093401): phospholipid phosphatase 2 isoform X1 [K01080; EC 3.1.3.4, 3.1.3.113, 3.1.3.114, 3.1.3.115]
  DGKZ (105106858): diacylglycerol kinase zeta isoform X1 [K00901; EC 2.7.1.107]
  DGKG (105085854): diacylglycerol kinase gamma isoform X1 [K00901; EC 2.7.1.107]
  DGKA (105086387): diacylglycerol kinase alpha isoform X1 [K00901; EC 2.7.1.107]
  DGKQ (105100871): LOW QUALITY PROTEIN: diacylglycerol kinase theta [K00901; EC 2.7.1.107]
  DGKD (105105242): diacylglycerol kinase delta isoform X3 [K00901; EC 2.7.1.107]
  DGKE (105097787): diacylglycerol kinase epsilon [K00901; EC 2.7.1.107]
  DGKK (105090091): LOW QUALITY PROTEIN: diacylglycerol kinase kappa [K00901; EC 2.7.1.107]
  DGKI (105091657): LOW QUALITY PROTEIN: diacylglycerol kinase iota [K00901; EC 2.7.1.107]
  DGKH (105089770): diacylglycerol kinase eta isoform X8 [K00901; EC 2.7.1.107]
  DGKB (105103471): LOW QUALITY PROTEIN: diacylglycerol kinase beta [K00901; EC 2.7.1.107]
  PRKCA (105092299): protein kinase C alpha type isoform X1 [K02677; EC 2.7.11.13]
  PRKCB (105094833): protein kinase C beta type isoform X1 [K19662; EC 2.7.11.13]
  PRKCG (105103265): protein kinase C gamma type [K19663; EC 2.7.11.13]
  LYPLA1 (105097064): acyl-protein thioesterase 1 [K06128; EC 3.1.1.5]
  GPCPD1 (105101383): glycerophosphocholine phosphodiesterase GPCPD1 isoform X1 [K18695; EC 3.1.4.2]

## Compounds on the reference map, across all species
sn-Glycerol 3-phosphate; Choline; Phosphatidylcholine; Fatty acid; Diacylglycerol; CDP-choline; Phosphatidate; Choline phosphate; sn-Glycero-3-phosphocholine; 1-Acyl-sn-glycero-3-phosphocholine; Phosphatidylinositol-3,4,5-trisphosphate

## Related pathways
  Glycerophospholipid metabolism; MAPK signaling pathway; mTOR signaling pathway; PI3K-Akt signaling pathway; Regulation of actin cytoskeleton
